L-proline biosynthesis in Alkalilimnicola ehrlichii

Class: Amino-acid biosynthesis. Proteins placed by automatic annotation (unreviewed entries).

Sub-pathway: L-glutamate 5-semialdehyde from L-glutamate
Step 1 of 2: glutamate 5-kinase (EC 2.7.2.11). Genes: proB (CAL65_08325, A0A3E0X0Z2)
  L-glutamate + ATP = L-glutamyl 5-phosphate + ADP [RHEA:14877]
Step 2 of 2: glutamate-5-semialdehyde dehydrogenase (EC 1.2.1.41). Genes: proA (CAL65_07905, A0A3E0WXW2)
  L-glutamate 5-semialdehyde + phosphate + NADP(+) = L-glutamyl 5-phosphate + NADPH + H(+) [RHEA:19541]

Sub-pathway: L-proline from L-glutamate 5-semialdehyde
Step 1 of 1: pyrroline-5-carboxylate reductase (EC 1.5.1.2). Genes: proC (CAL65_01745, A0A3E0X3V4)
  L-proline + NAD(+) = (S)-1-pyrroline-5-carboxylate + NADH + 2 H(+) [RHEA:14105]
  L-proline + NADP(+) = (S)-1-pyrroline-5-carboxylate + NADPH + 2 H(+) [RHEA:14109]
